L-serine biosynthesis in Methylophaga nitratireducenticrescens

Class: Amino-acid biosynthesis. Proteins placed by automatic annotation (unreviewed entries).

Sub-pathway: L-serine from 3-phospho-D-glycerate
Step 2 of 3: phosphoserine transaminase (EC 2.6.1.52). Genes: serC (Q7A_455, I1XFY7), serC (Q7A_2097, I1XKJ2)
  O-phospho-L-serine + 2-oxoglutarate = 3-phosphooxypyruvate + L-glutamate [RHEA:14329]
  4-(phosphooxy)-L-threonine + 2-oxoglutarate = (R)-3-hydroxy-2-oxo-4-phosphooxybutanoate + L-glutamate [RHEA:16573]
Step 3 of 3: phosphoserine phosphatase (EC 3.1.3.3). Genes: Q7A_2246 (I1XKY7)
  O-phospho-L-serine + H2O = L-serine + phosphate [RHEA:21208]
  O-phospho-D-serine + H2O = D-serine + phosphate [RHEA:24873]
